Methylocystis_hirsuta (SergioBordel/ModelsMethanotrophs): Citrate cycle (TCA cycle)
Organism: Methylocystis hirsuta
12 reactions and 16 genes.
The model file names no subsystems; reactions are grouped by the subsystem or pathway that their identifiers have in BiGG, VMH, KEGG or MetaCyc, so a group may be only a fragment of its pathway.

- NAD + L-Malate ⇌ NADH + Oxaloacetate + H+ in the cytosol_0. (S)-malate:NAD+ oxidoreductase (EC 1.1.1.299, 1.1.1.37), encoded by 369798.4.peg.3894.
- H2O + Acetyl-CoA + Oxaloacetate → CoA + H+ + Citrate in the cytosol_0. acetyl CoA oxaloacetate C acetyltransferase thioester hydrolysing (EC 2.3.3.1, 2.3.3.16, 2.3.3.3), encoded by 369798.4.peg.2847 or 369798.4.peg.194.
- Citrate ⇌ H2O + cis-Aconitate in the cytosol_0. citrate hydro lyase cis aconitate forming (EC 4.2.1.3, 4.2.1.4), encoded by 369798.4.peg.263.
- Isocitrate ⇌ H2O + cis-Aconitate in the cytosol_0. isocitrate hydro lyase cis aconitate forming (EC 4.2.1.3), encoded by 369798.4.peg.263.
- ATP + CoA + Succinate → ADP + Phosphate + Succinyl-CoA in the cytosol_0. Succinate:CoA ligase (ADP-forming) (EC 6.2.1.5), encoded by 369798.4.peg.3517 or 369798.4.peg.110 or 369798.4.peg.3518 or 369798.4.peg.1093 or 369798.4.peg.3517 or 369798.4.peg.110 or 369798.4.peg.3518 or 369798.4.peg.1093.
- Succinyl-CoA + Dihydrolipoamide ⇌ CoA + S-Succinyldihydrolipoamide in the cytosol_0. succinyl-CoA:enzyme N6-(dihydrolipoyl)lysine S-succinyltransferase (EC 2.3.1.61), encoded by 369798.4.peg.112 or 369798.4.peg.112 or 369798.4.peg.112 or 369798.4.peg.112.
- Lipoamide + 3-Carboxy-1-hydroxypropyl-ThPP ⇌ TPP + S-Succinyldihydrolipoamide in the cytosol_0. 3-Carboxy-1-hydroxypropyl-ThPP:lipoamde (EC 1.2.4.2), no gene assigned.
- 2-Oxoglutarate + TPP + H+ → CO2 + 3-Carboxy-1-hydroxypropyl-ThPP in the cytosol_0. 2-Oxoglutarate:Thiamin diphosphate 2-oxidoreductase(decarboxylating (EC 1.2.4.2), encoded by 369798.4.peg.111.
- L-Malate ⇌ H2O + Fumarate in the cytosol_0. S malate hydro lyase fumarate forming (EC 4.2.1.2), encoded by 369798.4.peg.353.
- NADP + Isocitrate ⇌ NADPH + H+ + Oxalosuccinate in the cytosol_0. Isocitrate:NADP+ oxidoreductase (decarboxylating) (EC 1.1.1.42), encoded by 369798.4.peg.3216.
- H+ + Oxalosuccinate → CO2 + 2-Oxoglutarate in the cytosol_0. oxalosuccinate carboxy lyase 2 oxoglutarate forming (EC 1.1.1.42, 4.1.1.-), encoded by 369798.4.peg.3216.
- Succinate + Ubiquinone-8 → Fumarate + Ubiquinol-8 in the cytosol_0. Succinate:ubiquinone oxidoreductase (EC 1.3.5.1), encoded by 369798.4.peg.1680 and 369798.4.peg.1681 and 369798.4.peg.1682 and 369798.4.peg.1684.

Genes: 369798.4.peg.3216, 369798.4.peg.112, 369798.4.peg.3894, 369798.4.peg.3517, 369798.4.peg.110, 369798.4.peg.3518, 369798.4.peg.1093, 369798.4.peg.353, 369798.4.peg.263, 369798.4.peg.2847, 369798.4.peg.194, 369798.4.peg.111, 369798.4.peg.1680, 369798.4.peg.1681, 369798.4.peg.1682, 369798.4.peg.1684